Drug metabolism - other enzymes in unclassified Bacteroidales (metagenomic species pangenome msp_1474)
Subsystem of Gut microbiome atlas model msp_1474, a genome-scale metabolic model of unclassified Bacteroidales (metagenomic species pangenome msp_1474). It holds 13 reactions.
The model file names no subsystems; reactions are grouped by the subsystem or pathway that their identifiers have in BiGG, VMH, KEGG or MetaCyc, so a group may be only a fragment of its pathway.

- NH3 + Doxifluridine -> H2O + H+ + 5'-Deoxy-5-fluorocytidine in the cytosol. 5'-deoxy-5-fluorocytidine aminohydrolase (EC 3.5.4.5), no gene assigned.
- H2O + 5-Fluorodihydrouracil -> H+ + 2-Fluoro-3-ureidopropionic acid in the cytosol. 5,6-dihydro-5-fluorouracil amidohydrolase (EC 3.5.2.2), no gene assigned.
- PRPP + 5-FU -> PPi + 5-Fluorouridine monophosphate in the cytosol. 5-fluorouridine monophosphate:diphosphate (EC 2.4.2.10), no gene assigned.
- ATP + 5-Fluorouridine <-> ADP + 5-Fluorouridine monophosphate in the cytosol. ATP:5-fluorouridine 5'-phosphotransferase (EC 2.7.1.48), no gene assigned.
- ATP + Floxuridine -> ADP + 5-Fluorodeoxyuridine monophosphate in the cytosol. ATP:5-fluorodeoxyuridine 5'-phosphotransferase (EC 2.7.1.21), no gene assigned.
- PRPP + Mercaptopurine <-> PPi + 6-Thioinosine 5'-monophosphate in the cytosol. 6-thioinosine 5'-monophosphate:diphosphate (EC 2.4.2.8), no gene assigned.
- H2O + NAD + 6-Thioinosine 5'-monophosphate <-> NADH + H+ + 6-Thioxanthine 5'-monophosphate in the cytosol. 6-thioinosine 5'-monophosphate:NAD+ oxidoreductase (EC 1.1.1.205), no gene assigned.
- PRPP + 6-Methylmercaptopurine -> PPi + 6-Methylthioinosine-5'-monophosphate in the cytosol. 6-methylthiopurine 5'-monophosphate ribonucleotide:diphosphate (EC 2.4.2.8), no gene assigned.
- PRPP + Thioguanine <-> PPi + 6-Thioguanosine monophosphate in the cytosol. 6-thioguanosine monophosphate:diphosphate (EC 2.4.2.8), no gene assigned.
- H2O + SN-38G -> Glucuronate + SN-38 in the cytosol. SN38 glucuronide glucuronosohydrolase (EC 3.2.1.31), no gene assigned.
- H2O + Capecitabine -> CO2 + 5'-Deoxy-5-fluorocytidine + 1-Pentanol in the cytosol. capecitabine hydrolase (EC 3.1.1.1), no gene assigned.
- H2O + Irinotecan -> H+ + SN-38 + 1,4'-Bipiperidine-1'-carboxylic acid in the cytosol. rxn12028 (EC 3.1.1.1), no gene assigned.
- H2O + NPC -> H+ + SN-38 + 4-Amino-1-piperidinecarboxylic acid in the cytosol. rxn12030 (EC 3.1.1.1), no gene assigned.